Organism: Corymbia citriodora

Inferred computationally, by protein orthology, from the curated rice pathway; names of forms and residue numbers follow that pathway's proteins.

Steps, following the curated links (steps without a link are placed after those that make their inputs):

Step 1: Branched-chain amino acid aminotransferase
Reaction: 2OG + L-Val => KIV + L-Glu
Compartment: cytosol
Catalysed by: gene-BT93_I0447, branched-chain-amino-acid:2-oxoglutarate transaminase activity (EC 2.6.1.42)
Where:
  2OG = 2-oxoglutarate(2-)
  L-Val = L-valine zwitterion
  KIV = 3-methyl-2-oxobutanoate
  L-Glu = L-glutamate(1-)
Follows, from another pathway: dihydroxy-acid dehydratase
Leads to: step 2

Step 2: 3-methyl-2-oxobutanoate hydroxymethyltransferase
Reaction: 5,10-methylene-THF + KIV + H2O => 2-dehydropantoate + THF
Compartment: cytosol
Catalysed by: gene-BT93_B1351, 3-methyl-2-oxobutanoate hydroxymethyltransferase activity (EC 2.1.2.11)
Where:
  5,10-methylene-THF = (6R)-5,10-methylenetetrahydrofolic acid
  2-dehydropantoate = 2-dehydropantoic acid
  THF = (6S)-5,6,7,8-tetrahydrofolate(2-)

Step 3: Pantoate--beta-alanine ligase
Reaction: L-pantoate + b-Ala + ATP => PanK + PPi + AMP
Compartment: cytosol
Catalysed by: gene-BT93_H0567, pantoate-beta-alanine ligase activity (EC 6.3.2.1)
Where:
  L-pantoate = (R)-pantoate
  b-Ala = beta-alanine zwitterion
  PanK = (R)-pantothenate
Leads on, in another pathway, to: Pantothenate kinase

Members (3): gene-BT93_B1351, gene-BT93_H0567, gene-BT93_I0447

These steps make up the pathway: Pantothenate biosynthesis I
Plant Reactome R-CCI-1119496; GO: pantothenate biosynthetic process (GO:0015940)

Part of: Cofactor biosyntheses